Succinyl-CoA degradation in Glonium stellatum

Class: Ketone metabolism. Proteins placed by automatic annotation (unreviewed entries).

Sub-pathway: acetoacetyl-CoA from succinyl-CoA
Step 1 of 1: 3-oxoacid CoA-transferase (EC 2.8.3.5). Genes: AOQ84DRAFT_389936 (A0A8E2EY59), AOQ84DRAFT_361559 (A0A8E2F6T7)
  a 3-oxo acid + succinyl-CoA = a 3-oxoacyl-CoA + succinate [RHEA:24564]
